CTP biosynthesis via de novo pathway in Deinococcus soli (ex Cha et al. 2016)

Class: Pyrimidine metabolism. Proteins placed by automatic annotation (unreviewed entries).

Sub-pathway: UDP from UMP (UMPK route)
Step 1 of 1: UMP kinase (EC 2.7.4.22). Genes: pyrH (J2Y00_000027, A0A0F7JJ72)
  UMP + ATP = UDP + ADP [RHEA:24400]

Sub-pathway: CTP from UDP
Step 2 of 2: CTP synthase (glutamine hydrolyzing) (EC 6.3.4.2). Genes: pyrG (J2Y00_003183, A0A0F7JT97)
  UTP + L-glutamine + ATP + H2O = CTP + L-glutamate + ADP + phosphate + 2 H(+) [RHEA:26426]
  L-glutamine + H2O = L-glutamate + NH4(+) [RHEA:15889]
  UTP + NH4(+) + ATP = CTP + ADP + phosphate + 2 H(+) [RHEA:16597]
